# Glycine, serine and threonine metabolism - Candidatus Southlakia epibionticum
KEGG pathway sepb00260
Organism: Candidatus Southlakia epibionticum (Prokaryotes > Bacteria > Bacteria incertae sedis > Southlakia)
The steps and any description are KEGG's general ones. This genome's genes are matched to them by orthology.
Only part of this genome's gene assignments is listed here.
Class: Metabolism > Amino acid metabolism

Reactions
  Glycine <=> L-Serine. 5,10-Methylenetetrahydrofolate + Glycine + H2O <=> Tetrahydrofolate + L-Serine (R00945, EC 2.1.2.1). Catalysed by glycine hydroxymethyltransferase: SEML1_0688.
  2-Phospho-D-glycerate <=> 3-Phospho-D-glycerate (R01518, EC 5.4.2.11). Catalysed by 2,3-bisphosphoglycerate-dependent phosphoglycerate mutase: SEML1_0709.
